# Fluorobenzoate degradation - Agrobacterium sp. 33MFTa1.1
KEGG pathway agt00364
Organism: Agrobacterium sp. 33MFTa1.1 (Prokaryotes > Bacteria > Alphaproteobacteria > Agrobacterium)
Genes are placed on KEGG's reference pathway by orthology. The organism may not use every step.
Class: Metabolism > Xenobiotics biodegradation and metabolism

## Reactions
  5-Fluoromuconolactone => 2-Maleylacetate. 5-Fluoromuconolactone + H2O <=> 2-Maleylacetate + Hydrofluoric acid (R08120, EC 3.1.1.45). Catalysed by carboxymethylenebutenolidase: EYD00_01350.
  4-Fluoromuconolactone => 2-Maleylacetate. 4-Fluoromuconolactone + H2O <=> 2-Maleylacetate + Hydrofluoric acid (R08121, EC 3.1.1.45). Catalysed by carboxymethylenebutenolidase: EYD00_01350.

## Compounds on the reference map, across all species
Catechol; 2-Maleylacetate; 2-Chlorobenzoate; 2-Fluorobenzoate; 3-Fluorobenzoate; 4-Chlorobenzoate; 4-Fluorobenzoate; 4-Fluorobenzoyl-CoA; 4-Hydroxybenzoyl-CoA; 3,5-Dibromo-4-hydroxybenzoate; Bromoxynil; 4-Chlorobenzoyl-CoA; 2,4-Dichlorobenzoate; 2,4-Dichlorobenzoyl-CoA; Fluorobenzene; 3,5-Dibromo-4-hydroxybenzamide; 2,6-Dibromophenol; 2,6-Dibromohydroquinone; 2-Bromomaleylacetate; 3-Fluorocatechol; 4-Fluorocatechol; 3-Fluoro-cis,cis-muconate; 2-Fluoro-cis,cis-muconate; 4-Fluoromuconolactone; 5-Fluoromuconolactone; 3-Fluorocyclohexadiene-cis,cis-1,2-diol-1-carboxylate; 5-Fluorocyclohexadiene-cis,cis-1,2-diol-1-carboxylate; 4-Fluorocyclohexadiene-cis,cis-1,2-diol-1-carboxylate; 6-Fluorocyclohexadiene-cis,cis-1,2-diol-1-carboxylate; 2-Fluorocyclohexadiene-cis,cis-1,2-diol-1-carboxylate; 4-Fluorocyclohexadiene-cis,cis-1,2-diol; 1-Fluorocyclohexadiene-cis,cis-1,2-diol

## Related pathways
  Benzoate degradation; Dioxin degradation
